Organism: Oryza sativa ssp. japonica
Source: MapMan bin assignment (PLAZA 5.0)

Component FtsH1/2/5/6/8 (3):
LOC4341796 LOC4342113 Os06g0229066

Component FtsH7/9 (1):
LOC4330159

MapMan bin: Protein homeostasis > proteolysis > metallopeptidase activities > FtsH endopeptidase activities > FtsH plastidial protease complexes
Identifier: 19.4.5.8.2
Parent bin: Protein homeostasis > proteolysis > metallopeptidase activities > FtsH endopeptidase activities
Child terms with annotated genes: Protein homeostasis > proteolysis > metallopeptidase activities > FtsH endopeptidase activities > FtsH plastidial protease complexes > component FtsH1/2/5/6/8 (3); Protein homeostasis > proteolysis > metallopeptidase activities > FtsH endopeptidase activities > FtsH plastidial protease complexes > component FtsH7/9 (1)
